LPS lipid A biosynthesis in Extensimonas vulgaris

Class: Bacterial outer membrane biogenesis. Proteins placed by automatic annotation (unreviewed entries).

Member: glucosamine-1-phosphate N-acetyltransferase (EC 2.3.1.157); UDP-N-acetylglucosamine diphosphorylase (EC 2.7.7.23). Genes: glmU (DFR45_11056, A0A369AIN3)
  alpha-D-glucosamine 1-phosphate + acetyl-CoA = N-acetyl-alpha-D-glucosamine 1-phosphate + CoA + H(+) [RHEA:13725]
  N-acetyl-alpha-D-glucosamine 1-phosphate + UTP + H(+) = UDP-N-acetyl-alpha-D-glucosamine + diphosphate [RHEA:13509]
Member: UDP-3-O-(3-hydroxymyristoyl)glucosamine N-acyltransferase (EC 2.3.1.191). Genes: lpxD (DFR45_103307, A0A369ALS3)
  a UDP-3-O-[(3R)-3-hydroxyacyl]-alpha-D-glucosamine + a (3R)-hydroxyacyl-[ACP] = a UDP-2-N,3-O-bis[(3R)-3-hydroxyacyl]-alpha-D-glucosamine + holo-[ACP] + H(+) [RHEA:53836]
Member: lipid-A-disaccharide synthase (EC 2.4.1.182). Genes: lpxB (DFR45_103310, A0A369AMP0)
  a lipid X + a UDP-2-N,3-O-bis[(3R)-3-hydroxyacyl]-alpha-D-glucosamine = a lipid A disaccharide + UDP + H(+) [RHEA:67828]
